Organism: Hordeum vulgare
Source: MapMan bin assignment (PLAZA 5.0)

Genes assigned to this bin (4):
Horvu_MOREX_5H01G044600, Horvu_MOREX_6H01G359400, Horvu_MOREX_3H01G697100, Horvu_MOREX_4H01G012000

MapMan bin: Coenzyme metabolism > prenylquinone biosynthesis > plastoquinone biosynthesis > MSBQ-methyltransferase (APG1)
Identifier: 7.8.4.2
Parent bin: Coenzyme metabolism > prenylquinone biosynthesis > plastoquinone biosynthesis
